EMBL GEMs Lentimicrobium saccharophilum TBC1: Glycine and Serine Metabolism
Organism: Lentimicrobium saccharophilum TBC1
7 reactions and 9 genes.
The model file names no subsystems; reactions are grouped by the subsystem or pathway that their identifiers have in BiGG, VMH, KEGG or MetaCyc, so a group may be only a fragment of its pathway.

1. D-serine dehydrogenase (DSERDHr)
   NADP+ + D-Serine <-> 2-Aminomalonate semialdehyde + H+ + NADPH  (cytosol)
   Genes: WP_062038409.1

2. L-serine dehydrogenase (LSERDHr), EC 1.1.1.276
   NADP+ + L-Serine <-> 2-Aminomalonate semialdehyde + H+ + NADPH  (cytosol)
   Genes: WP_062038409.1 or WP_062043844.1

3. Glycine hydroxymethyltransferase, reversible (GHMT2r), EC 2.1.2.1
   L-Serine + 5,6,7,8-Tetrahydrofolate <-> Glycine + H2O + 5,10-Methylenetetrahydrofolate  (cytosol)
   Genes: WP_062042912.1

4. Glycine C-acetyltransferase (GLYAT), EC 2.3.1.37
   Acetyl-CoA + Glycine <-> L-2-Amino-3-oxobutanoate + CoA  (cytosol)
   Genes: WP_062042115.1

5. Phosphoglycerate dehydrogenase (PGCD), EC 1.1.1.95
   3-Phospho-D-glycerate + NAD+ -> 3-Phosphohydroxypyruvate + H+ + NADH  (cytosol)
   Genes: WP_062042651.1 or WP_062043830.1

6. Phosphoserine transaminase (PSERT), EC 2.6.1.52
   3-Phosphohydroxypyruvate + L-Glutamate -> 2-Oxoglutarate + O-Phospho-L-serine  (cytosol)
   Genes: WP_062043685.1

7. L-serine deaminase (SERD_L), EC 4.3.1.19
   L-Serine -> Ammonium + Pyruvate  (cytosol)
   Genes: WP_062041925.1 or WP_062044218.1

Genes: WP_062038409.1, WP_062042912.1, WP_062042115.1, WP_062043844.1, WP_062042651.1, WP_062043830.1, WP_062043685.1, WP_062041925.1, WP_062044218.1